Lipid metabolism > lipid degradation > fatty acid degradation > auxiliary degradation activities > dienoyl-CoA reductase
Ananas comosus, MapMan bin assignment (PLAZA 5.0)

Identifier: 5.7.3.5.3
Parent bin: Lipid metabolism > lipid degradation > fatty acid degradation > auxiliary degradation activities

Genes assigned to this bin (1):
- LOC109725196 (peroxisomal 2,4-dienoyl-CoA reductase)
